NAD(+) biosynthesis in Nitrosomonas nitrosa

Class: Cofactor biosynthesis. Proteins placed by automatic annotation (unreviewed entries).

Sub-pathway: iminoaspartate from L-aspartate (oxidase route)
Step 1 of 1: L-aspartate oxidase (EC 1.4.3.16). Genes: SAMN05421880_11241 (A0A1I4PRP5)
  L-aspartate + O2 = iminosuccinate + H2O2 [RHEA:25876]

Sub-pathway: nicotinate D-ribonucleotide from nicotinate
Step 1 of 1: nicotinate phosphoribosyltransferase (EC 6.3.4.21). Genes: SAMN05421880_10844 (A0A1I4NKR9)
  5-phospho-alpha-D-ribose 1-diphosphate + nicotinate + ATP + H2O = nicotinate beta-D-ribonucleotide + ADP + phosphate + diphosphate [RHEA:36163]

Sub-pathway: quinolinate from iminoaspartate
Step 1 of 1: quinolinate synthase (EC 2.5.1.72). Genes: nadA (SAMN05421880_10548, A0A1I4MQE9)
  iminosuccinate + dihydroxyacetone phosphate = quinolinate + phosphate + 2 H2O + H(+) [RHEA:25888]

Sub-pathway: nicotinate D-ribonucleotide from quinolinate
Step 1 of 1: nicotinate-nucleotide diphosphorylase (carboxylating) (EC 2.4.2.19). Genes: SAMN05421880_11089 (A0A1I4PC56)
  nicotinate beta-D-ribonucleotide + CO2 + diphosphate = quinolinate + 5-phospho-alpha-D-ribose 1-diphosphate + 2 H(+) [RHEA:12733]

Sub-pathway: deamido-NAD(+) from nicotinate D-ribonucleotide
Step 1 of 1: nicotinate-nucleotide adenylyltransferase (EC 2.7.7.18). Genes: nadD (SAMN05421880_13518, A0A1I4TVZ5)
  nicotinate beta-D-ribonucleotide + ATP + H(+) = deamido-NAD(+) + diphosphate [RHEA:22860]

Sub-pathway: NAD(+) from deamido-NAD(+) (L-Gln route)
Step 1 of 1: NAD(+) synthase (glutamine-hydrolyzing) (EC 6.3.5.1). Genes: nadE (SAMN05421880_11090, A0A1I4PCE7)
  deamido-NAD(+) + L-glutamine + ATP + H2O = L-glutamate + AMP + diphosphate + NAD(+) + H(+) [RHEA:24384]
